D-alanine biosynthesis in Rickettsia massiliae MTU5

Class: Amino-acid biosynthesis. Proteins placed by automatic annotation (unreviewed entries).

Sub-pathway: D-alanine from L-alanine
Step 1 of 1: alanine racemase (EC 5.1.1.1). Genes: alr (RMA_0134, A8F0K0)
  L-alanine = D-alanine [RHEA:20249]
